Organism: Chara braunii
Source: MapMan bin assignment (PLAZA 5.0)

Genes assigned to this bin (1):
- CBR_g29503

MapMan bin: Vesicle trafficking > post-Golgi trafficking > clathrin coated vesicle (CCV) machinery > AP-2 cargo adaptor complex > large subunit alpha (AP2A)
Identifier: 22.3.1.3.1
Parent bin: Vesicle trafficking > post-Golgi trafficking > clathrin coated vesicle (CCV) machinery > AP-2 cargo adaptor complex
